Pathway: PI3K-Akt signaling pathway - Canis lupus familiaris (dog)
KEGG pathway cfa04151
Organism: Canis lupus familiaris (dog) (Eukaryotes > Animals > Mammals > Carnivora)
Genes are placed on KEGG's reference pathway by orthology. The organism may not use every step.
Class: Environmental Information Processing > Signal transduction

The phosphatidylinositol 3' -kinase(PI3K)-Akt signaling pathway is activated by many types of cellular stimuli or toxic insults and regulates fundamental cellular functions such as transcription, translation, proliferation, growth, and survival. The binding of growth factors to their receptor tyrosine kinase (RTK) or G protein-coupled receptors (GPCR) stimulates class Ia and Ib PI3K isoforms, respectively. PI3K catalyzes the production of phosphatidylinositol-3,4,5-triphosphate (PIP3) at the cell membrane. PIP3 in turn serves as a second messenger that helps to activate Akt. Once active, Akt can control key cellular processes by phosphorylating substrates involved in apoptosis, protein synthesis, metabolism, and cell cycle.

Interactions and regulation (reference wiring, genes placed by orthology)
STK11 activates PRKAA1/PRKAA2.
PRKAA1/PRKAA2 activates the complex of TSC2 + TSC1.
The complex of TSC2 + TSC1 inhibits RHEB.
RHEB activates the complex of RPTOR + MTOR + MLST8.
The complex of RPTOR + MTOR + MLST8 inhibits EIF4EBP1 by phosphorylation.
EIF4EBP1 inhibits EIF4E group (EIF4E, EIF4E2, EIF4E1B, 611215 [EIF4E], 100685582 [EIF4E]).
AMP activates PRKAA1/PRKAA2.
DDIT4 indirectly activates the complex of TSC2 + TSC1.
MTOR activates RPS6KB1/RPS6KB2 by phosphorylation.
RPS6KB1/RPS6KB2 activates EIF4B and RPS6 group (RPS6, 488146 [RP-S6e], 100686736 [RP-S6e], 106559872 [RP-S6e], 608772 [RP-S6e]) by phosphorylation.
EGF group (EGF, TGFA, EREG, AREG, FGF1, FGF2, FGF18, FGF16, FGF10, FGF6, FGF4, FGF3, FGF5, FGF17, FGF7, FGF9, FGF22, FGF20, FGF8, FGF19, FGF21, FGF23, NGF, BDNF, NTF3, INS, IGF1, IGF2, PDGFA, PDGFB, PDGFD, PDGFC, CSF1, KITLG, FLT3LG, VEGFA, VEGFB, PGF, VEGFC, VEGFD, HGF, ANGPT1, ANGPT2, ANGPT4, EFNA1, EFNA5, EFNA4, EFNA3, EFNA2, NRTN, ARTN, PSPN) activates EGFR group (EGFR, ERBB2, ERBB3, ERBB4, FGFR1, FGFR2, FGFR3, FGFR4, NGFR, NTRK1, NTRK2, INSR, IGF1R, PDGFRA, PDGFRB, CSF1R, KIT, FLT3, FLT1, FLT4, KDR, MET, TEK, EPHA2, RET).
EGFR group activates GRB2 and IRS1.
GRB2 activates SOS2.
SOS2 activates HRAS/KRAS/NRAS.
HRAS/KRAS/NRAS activates RAF1 and PIK3CA group (PIK3CA, PIK3CD, PIK3CB, PIK3CG, PIK3R2, PIK3R1, PIK3R5, 100856339 [PIK3R1_2_3]).
RAF1 activates MAP2K1/MAP2K2 by phosphorylation.
MAP2K1/MAP2K2 activates MAPK1/MAPK3 by phosphorylation.
PIK3CA group activates Phosphatidylinositol-3,4,5-trisphosphate.
Phosphatidylinositol-3,4,5-trisphosphate activates PDPK1 and AKT3/AKT2/AKT1.
PDPK1 activates RPS6KB1/RPS6KB2, PRKCA, PKN1/PKN2/PKN3, SGK1/SGK2/SGK3 and AKT3/AKT2/AKT1 by phosphorylation.
AKT3/AKT2/AKT1 activates NOS3, CREB1 group (CREB1, ATF2, ATF4, CREB3, CREB3L1, CREB3L2, CREB3L3, CREB3L4, CREB5, ATF6B), CHUK/IKBKB and MDM2 by phosphorylation.
AKT3/AKT2/AKT1 inhibits RAF1, GSK3B, CDKN1A, CDKN1B, FOXO3, BAD, CASP9, the complex of TSC2 + TSC1 and NR4A1 by phosphorylation.
AKT3/AKT2/AKT1 is linked to BRCA1 (relation type not given).
GSK3B inhibits GYS2/GYS1, MYC and CCND1 by phosphorylation.
CDKN1B inhibits the complex of CDK2 group (CDK2, CDK4, CDK6, 612475 [CDK4]) + CCND1 group (CCND1, CCND2, CCND3, CCNE1, CCNE2).
CDKN1A inhibits the complex of CDK2 group + CCND1 group.
BAD inhibits BCL2L1 and BCL2.
FOXO3 induces expression of CDKN1B, RBL2, PCK1/PCK2, G6PC1/G6PC2/G6PC3, FASLG and BCL2L11.
NR4A1 inhibits RXRA and BCL2.
CHUK/IKBKB indirectly activates NFKB1/RELA.
NFKB1/RELA induces expression of BCL2L1 and MYB.
CREB1 group induces expression of BCL2 and MCL1.
MDM2 inhibits TP53.
IRS1 activates PIK3CA group.
TLR2/TLR4 activates RAC1.
RAC1 activates PIK3CA group.
PPP2CA group (PPP2CA, PPP2CB, PPP2R1A, PPP2R1B, PPP2R2A, PPP2R2C, PPP2R2D, PPP2R2B, PPP2R3C, PPP2R3A, PPP2R3B, PPP2R5B, PPP2R5C, PPP2R5D, PPP2R5E, PPP2R5A) inhibits AKT3/AKT2/AKT1 by dephosphorylation.
GH1 group (GH1, PRL, OSM, IL2, IL3, IL6, IL4, IL7, IFNA7, IFNA5, IFNB1, EPO, CSF3, 611406 [IFNA], 100686162 [IFNA], 100682977 [IFNA], 100683045 [IFNA], 100683567 [IFNA], 100688005 [IFNA], 100685213 [IFNA], 100688084 [IFNA]) activates the complex of GHR group (GHR, PRLR, OSMR, IL2RA, IL2RB, IL2RG, IL3RA, IL6R, IL4R, IL7R, IFNAR1, IFNAR2, EPOR, CSF3R) + JAK1/JAK2/JAK3.
111097183 [IGH] binds SYK.
SYK activates CD19 by phosphorylation.
The complex of CD19 + PIK3AP1 activates PIK3CA group.
JAK1/JAK2/JAK3 activates PIK3CA group.
THEM4 inhibits AKT3/AKT2/AKT1.
VWF group (VWF, THBS1, THBS3, THBS2, THBS4, COMP, LAMC1, LAMB1, LAMA2, LAMA1, FN1, COL1A1, COL1A2, COL2A1, COL4A4, COL4A6, COL4A5, COL4A2, COL4A1, COL4A3, COL6A3, COL6A6, COL6A2, COL6A1, COL6A5, COL9A1, COL9A2, COL9A3, LAMA3, LAMA5, LAMA4, LAMB2, LAMB3, LAMB4, LAMC2, LAMC3, CHAD, RELN, SPP1, VTN, TNN, TNR, TNC, TNXB, IBSP, 610614 [COL6A]) activates the complex of ITGA2B group (ITGA2B, ITGA1, ITGA2, ITGA3, ITGA4, ITGA5, ITGA6, ITGAV, ITGA7, ITGA8, ITGA9, ITGA10, ITGA11) + ITGB1 group (ITGB1, ITGB3, ITGB4, ITGB5, ITGB6, ITGB7, ITGB8) + PTK2.
PTK2 activates PIK3CA group.
MAGI1/MAGI2 activates PTEN.
PTEN inhibits Phosphatidylinositol-3,4,5-trisphosphate by dephosphorylation.
The complex of HSP90AA1 group (HSP90AA1, HSP90AB1, HSP90B1, 100687242 [HSP90A]) + CDC37 activates AKT3/AKT2/AKT1.
CRTC2 activates AKT3/AKT2/AKT1 by phosphorylation.
PHLPP1/PHLPP2 inhibits AKT3/AKT2/AKT1 by dephosphorylation.
TCL1A/TCL1B/MTCP1 activates AKT3/AKT2/AKT1.
YWHAZ group (YWHAZ, YWHAB, YWHAQ, YWHAE, YWHAH, YWHAG, 479459 [YWHAB_Q_Z], 100855903 [YWHAB_Q_Z], 609669 [YWHAB_Q_Z], 608573 [YWHAE]) inhibits FOXO3 and BAD.
The complex of GNB1 group (GNB1, GNB2, GNB3, GNB4, GNB5, GNG2, GNG3, GNG4, GNG5, GNG7, GNG8, GNG10, GNG11, GNG14, GNG12, GNG13, GNGT1, GNGT2, 119863873 [GNG10]) + F2R group (F2R, CHRM1, CHRM2, LPAR1, LPAR2, LPAR3, LPAR4, LPAR5, LPAR6) activates PIK3CG/PIK3R5/PIK3R6.
PIK3CG/PIK3R5/PIK3R6 activates Phosphatidylinositol-3,4,5-trisphosphate.

Genes
EGF (403657): pro-epidermal growth factor precursor [K04357]
TGFA (403431): protransforming growth factor alpha [K08774]
EREG (611946): proepiregulin [K09784]
AREG (475176): amphiregulin isoform X3 [K09782]
FGF1 (607724): fibroblast growth factor 1 isoform X2 [K04358, K18496]
FGF2 (403857): fibroblast growth factor 2 isoform X5 [K04358, K18497]
FGF18 (611641): fibroblast growth factor 18 [K04358]
FGF16 (491974): fibroblast growth factor 16 [K04358]
FGF10 (612454): fibroblast growth factor 10 [K04358]
FGF6 (486735): fibroblast growth factor 6 [K04358]
FGF4 (483680): fibroblast growth factor 4 [K04358]
FGF3 (611707): fibroblast growth factor 3 [K04358]
FGF5 (608459): fibroblast growth factor 5 precursor [K04358]
FGF17 (607952): fibroblast growth factor 17 isoform X2 [K04358]
FGF7 (403915): fibroblast growth factor 7 precursor [K04358]
FGF9 (477340): fibroblast growth factor 9 [K04358]
FGF22 (612404): fibroblast growth factor 22 isoform X1 [K04358]
FGF20 (100855820): fibroblast growth factor 20 [K04358]
FGF8 (403868): fibroblast growth factor 8 isoform X1 [K04358]
FGF19 (483681): fibroblast growth factor 19 isoform X1 [K04358, K22603]
FGF21 (484395): fibroblast growth factor 21 [K04358, K22429]
FGF23 (611773): fibroblast growth factor 23 [K04358, K22428]
NGF (403402): beta-nerve growth factor precursor [K02582]
BDNF (403461): brain-derived neurotrophic factor precursor [K04355]
NTF3 (486731): neurotrophin-3 isoform X2 [K04356]
INS (483665): insulin precursor [K04526]
IGF1 (610255): insulin-like growth factor I precursor [K05459]
IGF2 (483664): insulin-like growth factor II isoform b precursor [K13769]
PDGFA (491597): platelet-derived growth factor subunit A precursor [K04359]
PDGFB (442986): platelet-derived growth factor subunit B precursor [K04359, K17386]
PDGFD (479460): platelet-derived growth factor D isoform X2 [K05450]
PDGFC (482666): platelet-derived growth factor C isoform X1 [K05450]
CSF1 (611795): macrophage colony-stimulating factor 1 isoform X4 [K05453]
KITLG (403507): kit ligand precursor [K05461]
FLT3LG (442938): fms-related tyrosine kinase 3 ligand precursor [K05454]
VEGFA (403802): vascular endothelial growth factor A isoform 1 precursor [K05448]
VEGFB (476036): vascular endothelial growth factor B isoform X1 [K16858]
PGF (100855780): placenta growth factor isoform X3 [K16859]
VEGFC (482932): vascular endothelial growth factor C [K05449]
VEGFD (491749): vascular endothelial growth factor D isoform X2 [K05449]
HGF (403441): hepatocyte growth factor precursor [K05460]
ANGPT1 (403656): angiopoietin-1 precursor [K05465]
ANGPT2 (607616): angiopoietin-2 precursor [K05466]
ANGPT4 (609626): angiopoietin-4 isoform X4 [K05467]
EFNA1 (490431): ephrin-A1 isoform X3 [K05462]
EFNA5 (608458): ephrin-A5 isoform X4 [K05462]
EFNA4 (490433): ephrin-A4 isoform X2 [K05462]
EFNA3 (100856705): ephrin-A3 isoform X1 [K05462]
EFNA2 (119864601): ephrin-A2 [K05462]
NRTN (611764): neurturin [K25414]
ARTN (119868041): artemin [K25415]
PSPN (611734): LOW QUALITY PROTEIN: persephin isoform X1 [K25416]
EGFR (404306): epidermal growth factor receptor isoform X1 [K04361; EC 2.7.10.1]
ERBB2 (403883): receptor tyrosine-protein kinase erbB-2 precursor [K05083; EC 2.7.10.1]
ERBB3 (481105): receptor tyrosine-protein kinase erbB-3 isoform X1 [K05084; EC 2.7.10.1]
ERBB4 (488508): receptor tyrosine-protein kinase erbB-4 isoform X3 [K05085; EC 2.7.10.1]
FGFR1 (100856477): fibroblast growth factor receptor 1 isoform X1 [K04362; EC 2.7.10.1]
FGFR2 (415125): fibroblast growth factor receptor 2 precursor [K05093; EC 2.7.10.1]
FGFR3 (488808): fibroblast growth factor receptor 3 isoform X1 [K05094; EC 2.7.10.1]
FGFR4 (489095): fibroblast growth factor receptor 4 isoform X1 [K05095; EC 2.7.10.1]
NGFR (491071): tumor necrosis factor receptor superfamily member 16 isoform X3 [K02583]
NTRK1 (490404): high affinity nerve growth factor receptor isoform X1 [K03176; EC 2.7.10.1]
NTRK2 (484147): BDNF/NT-3 growth factors receptor isoform X2 [K04360; EC 2.7.10.1]
INSR (484990): insulin receptor isoform X3 [K04527; EC 2.7.10.1]
IGF1R (442951): insulin-like growth factor 1 receptor isoform X1 [K05087; EC 2.7.10.1]
PDGFRA (442860): platelet-derived growth factor receptor alpha [K04363; EC 2.7.10.1]
PDGFRB (442985): platelet-derived growth factor receptor beta precursor [K05089; EC 2.7.10.1]
CSF1R (489188): macrophage colony-stimulating factor 1 receptor [K05090; EC 2.7.10.1]
KIT (403811): mast/stem cell growth factor receptor Kit precursor [K05091; EC 2.7.10.1]
FLT3 (486025): receptor-type tyrosine-protein kinase FLT3 precursor [K05092; EC 2.7.10.1]
FLT1 (403727): vascular endothelial growth factor receptor 1 isoform X1 [K05096; EC 2.7.10.1]
FLT4 (481464): vascular endothelial growth factor receptor 3 isoform X2 [K05097; EC 2.7.10.1]
KDR (482154): vascular endothelial growth factor receptor 2 precursor [K05098; EC 2.7.10.1]
MET (403438): hepatocyte growth factor receptor precursor [K05099; EC 2.7.10.1]
TEK (403714): angiopoietin-1 receptor isoform X3 [K05121; EC 2.7.10.1]
EPHA2 (487421): ephrin type-A receptor 2 isoform X2 [K05103; EC 2.7.10.1]
RET (403494): proto-oncogene tyrosine-protein kinase receptor Ret [K05126; EC 2.7.10.1]
GRB2 (483312): growth factor receptor-bound protein 2 [K04364]
SOS2 (490682): son of sevenless homolog 2 isoform X1 [K03099]
HRAS (403735): GTPase HRas isoform 1 [K02833]
KRAS (403871): GTPase KRas isoform X1 [K07827]
NRAS (403872): GTPase NRas [K07828]
RAF1 (484648): RAF proto-oncogene serine/threonine-protein kinase isoform X1 [K04366; EC 2.7.11.1]
MAP2K1 (478347): dual specificity mitogen-activated protein kinase kinase 1 [K04368; EC 2.7.12.2]
MAP2K2 (611939): dual specificity mitogen-activated protein kinase kinase 2 [K04369; EC 2.7.12.2]
MAPK1 (477575): mitogen-activated protein kinase 1 [K04371; EC 2.7.11.24]
MAPK3 (100855877): mitogen-activated protein kinase 3 [K04371; EC 2.7.11.24]
IRS1 (486148): insulin receptor substrate 1 [K16172]
TLR2 (448807): toll-like receptor 2 precursor [K10159]
TLR4 (403417): toll-like receptor 4 precursor [K10160]
RAC1 (403955): ras-related C3 botulinum toxin substrate 1 precursor [K04392]
111097183: LOW QUALITY PROTEIN: immunoglobulin gamma-1 heavy chain-like isoform X1 [K06856]
SYK (484196): tyrosine-protein kinase SYK isoform X1 [K05855; EC 2.7.10.2]
CD19 (607898): B-lymphocyte antigen CD19 isoform X2 [K06465]
PIK3AP1 (608653): phosphoinositide 3-kinase adapter protein 1 isoform X1 [K12230]
GH1 (403795): somatotropin precursor [K05438]
PRL (488241): prolactin precursor [K05439]
OSM (611921): oncostatin-M [K05418]
IL2 (403989): interleukin-2 precursor [K05429]
IL3 (481497): interleukin-3 precursor [K04736]
IL6 (403985): interleukin-6 precursor [K05405]
IL4 (403785): interleukin-4 precursor [K05430]
IL7 (751768): interleukin-7 precursor [K05431]
IFNA7 (474181): interferon alpha-1/2 precursor [K05414]
IFNA5 (442934): interferon alpha-3 precursor [K05414]
611406: interferon alpha-1/2-like isoform X1 [K05414]
100686162: interferon alpha-2-like [K05414]
100682977: interferon alpha-1/2 isoform X5 [K05414]
100683045: LOW QUALITY PROTEIN: interferon alpha-1/2 isoform X5 [K05414]
100683567: interferon alpha-1/2-like isoform X1 [K05414]
100688005: interferon alpha-1/2 [K05414]
100685213: interferon alpha-1/2 [K05414]
100688084: interferon alpha-1/2 isoform X1 [K05414]
IFNB1 (481558): interferon beta precursor [K05415]
EPO (404002): LOW QUALITY PROTEIN: erythropoietin [K05437]
CSF3 (608246): granulocyte colony-stimulating factor [K05423]
GHR (403721): growth hormone receptor precursor [K05080]
PRLR (479363): prolactin receptor isoform X2 [K05081]
OSMR (489223): oncostatin-M-specific receptor subunit beta isoform X1 [K05057]
IL2RA (403870): interleukin-2 receptor subunit alpha precursor [K05068]
IL2RB (403439): interleukin-2 receptor subunit beta isoform 2 precursor [K05069]
IL2RG (403851): cytokine receptor common subunit gamma precursor [K05070]
IL3RA (609293): interleukin-3 receptor subunit alpha isoform X16 [K04737]
IL6R (612271): interleukin-6 receptor subunit alpha isoform X3 [K05055]
IL4R (489957): interleukin-4 receptor subunit alpha isoform X2 [K05071]
IL7R (612582): interleukin-7 receptor subunit alpha isoform X2 [K05072]
IFNAR1 (609830): interferon alpha/beta receptor 1 isoform X1 [K05130]
IFNAR2 (100856468): interferon alpha/beta receptor 2 isoform X1 [K05131]
EPOR (484943): erythropoietin receptor precursor [K05079]
CSF3R (607605): granulocyte colony-stimulating factor receptor isoform X1 [K05061]
JAK1 (442952): tyrosine-protein kinase JAK1 [K11217; EC 2.7.10.2]
JAK2 (484185): tyrosine-protein kinase JAK2 isoform X13 [K04447; EC 2.7.10.2]
JAK3 (610004): tyrosine-protein kinase JAK3 isoform X1 [K11218; EC 2.7.10.2]
COL1A1 (403651): collagen alpha-1(I) chain precursor [K06236]
COL1A2 (403824): collagen alpha-2(I) chain precursor [K06236]
COL2A1 (403826): collagen alpha-1(II) chain precursor [K19719]
COL4A4 (403841): collagen alpha-4(IV) chain [K06237]
COL4A6 (403840): collagen alpha-6(IV) chain isoform X1 [K06237]
COL4A5 (403466): collagen alpha-5(IV) chain precursor [K06237]
COL4A2 (403843): collagen alpha-2(IV) chain isoform X1 [K06237]
COL4A1 (403496): collagen alpha-1(IV) chain isoform X3 [K06237]
COL4A3 (403842): collagen alpha-3(IV) chain [K06237]
COL6A3 (403582): collagen alpha-3(VI) chain precursor [K06238]
COL6A6 (610649): collagen alpha-6(VI) chain isoform X1 [K06238]
610614: collagen alpha-4(VI) chain-like isoform X4 [K06238]
COL6A2 (100856491): collagen alpha-2(VI) chain isoform X1 [K06238]
COL6A1 (403668): collagen alpha-1(VI) chain [K06238]
COL6A5 (485659): collagen alpha-5(VI) chain isoform X2 [K06238]
COL9A1 (481873): collagen alpha-1(IX) chain isoform X1 [K08131]
COL9A2 (607609): collagen alpha-2(IX) chain precursor [K08131]
COL9A3 (612430): collagen alpha-3(IX) chain precursor [K08131]
LAMA2 (100683420): laminin subunit alpha-2 isoform X1 [K05637]
LAMA1 (102156629): laminin subunit alpha-1 [K05637]
LAMA3 (480173): laminin subunit alpha-3 isoform X2 [K06240]
LAMA5 (442954): laminin subunit alpha-5 isoform X1 [K06240]
LAMA4 (475034): LOW QUALITY PROTEIN: laminin subunit alpha-4 isoform X1 [K06241]
LAMB1 (475882): laminin subunit beta-1 [K05636]
LAMB2 (476626): laminin subunit beta-2 isoform X5 [K06243]
LAMB3 (442953): laminin subunit beta-3 [K06244]
LAMB4 (483260): laminin subunit beta-4 isoform X1 [K06245]
LAMC1 (480034): laminin subunit gamma-1 [K05635]
LAMC2 (442939): laminin subunit gamma-2 precursor [K06246]
LAMC3 (491290): laminin subunit gamma-3 isoform X1 [K06247]
CHAD (609296): chondroadherin [K06248]
RELN (483273): reelin isoform X3 [K06249; EC 3.4.21.-]
THBS1 (487486): thrombospondin-1 [K16857]
THBS3 (610359): thrombospondin-3 isoform X1 [K04659]
THBS2 (484087): thrombospondin-2 precursor [K04659]
THBS4 (488930): thrombospondin-4 [K04659]
COMP (476665): cartilage oligomeric matrix protein [K04659]
FN1 (403845): fibronectin [K05717]
SPP1 (478471): osteopontin isoform X2 [K06250]
VTN (480621): vitronectin [K06251]
TNN (490335): tenascin-N isoform X6 [K06252]
TNR (490334): tenascin-R [K06252]
TNC (481689): tenascin precursor [K06252]
TNXB (100682877): tenascin-X isoform X16 [K06252]
VWF (399544): von Willebrand factor precursor [K03900]
IBSP (609146): bone sialoprotein 2 [K06253]
ITGA1 (489210): integrin alpha-1 [K06480]
ITGA2 (489208): integrin alpha-2 [K06481]
ITGA2B (403789): integrin alpha-IIb [K06476]
ITGA3 (491074): integrin alpha-3 [K06482]
ITGA4 (488429): integrin alpha-4 isoform X1 [K06483]
ITGA5 (486493): integrin alpha-5 isoform X1 [K06484]
ITGA6 (100856563): integrin alpha-6 isoform X1 [K06485]
ITGA7 (481097): integrin alpha-7 isoform X6 [K06583]
ITGA8 (487119): integrin alpha-8 [K06584]
ITGA9 (477021): integrin alpha-9 [K06585]
ITGA10 (608287): integrin alpha-10 isoform X5 [K06586]
ITGA11 (478353): integrin alpha-11 isoform X1 [K06587]
ITGAV (488437): integrin alpha-V isoform X5 [K06487]
ITGB1 (477956): integrin beta-1 isoform X1 [K05719]
ITGB3 (403788): integrin beta-3 precursor [K06493]
ITGB4 (483318): integrin beta-4 isoform X1 [K06525]
ITGB5 (608977): integrin beta-5 [K06588]
ITGB6 (488368): integrin beta-6 isoform X3 [K06589]
ITGB7 (477598): integrin beta-7 isoform X1 [K06590]
ITGB8 (475253): integrin beta-8 isoform X1 [K06591]
PTK2 (475108): focal adhesion kinase 1 isoform X14 [K05725; EC 2.7.10.2]
PIK3CA (488084): phosphatidylinositol 4,5-bisphosphate 3-kinase catalytic subunit alpha isoform [K00922; EC 2.7.1.153]
PIK3CD (489644): phosphatidylinositol 4,5-bisphosphate 3-kinase catalytic subunit delta isoform isoform X3 [K00922; EC 2.7.1.153]
PIK3CB (477085): phosphatidylinositol 4,5-bisphosphate 3-kinase catalytic subunit beta isoform [K00922; EC 2.7.1.153]
PIK3R2 (609956): phosphatidylinositol 3-kinase regulatory subunit beta [K02649]
PIK3R1 (487235): phosphatidylinositol 3-kinase regulatory subunit alpha isoform X1 [K02649]
100856339: phosphatidylinositol 3-kinase regulatory subunit gamma isoform X1 [K02649]
F2R (488942): proteinase-activated receptor 1 isoform X2 [K03914]
CHRM1 (483776): muscarinic acetylcholine receptor M1 isoform X1 [K04129]
CHRM2 (403858): muscarinic acetylcholine receptor M2 isoform X1 [K04130]
LPAR1 (474800): lysophosphatidic acid receptor 1 isoform X1 [K04289]
LPAR2 (484802): lysophosphatidic acid receptor 2 isoform X1 [K04291]
LPAR3 (490187): lysophosphatidic acid receptor 3 isoform X2 [K04294]
LPAR4 (491978): lysophosphatidic acid receptor 4 [K04275]
LPAR5 (486724): lysophosphatidic acid receptor 5 [K08390]
LPAR6 (100856069): lysophosphatidic acid receptor 6 isoform X2 [K04273]
GNB1 (403912): guanine nucleotide-binding protein G(I)/G(S)/G(T) subunit beta-1 [K04536]
GNB2 (479733): guanine nucleotide-binding protein G(I)/G(S)/G(T) subunit beta-2 isoform X1 [K04537]
GNB3 (403511): guanine nucleotide-binding protein G(I)/G(S)/G(T) subunit beta-3 [K07825]
GNB4 (488087): guanine nucleotide-binding protein subunit beta-4 [K04538]
GNB5 (608623): guanine nucleotide-binding protein subunit beta-5 isoform X2 [K04539]
GNG2 (610817): guanine nucleotide-binding protein G(I)/G(S)/G(O) subunit gamma-2 isoform X1 [K07826]
GNG3 (483783): guanine nucleotide-binding protein G(I)/G(S)/G(O) subunit gamma-3 [K04540]
GNG4 (607513): guanine nucleotide-binding protein G(I)/G(S)/G(O) subunit gamma-4 [K04541]
GNG5 (100683432): guanine nucleotide-binding protein G(I)/G(S)/G(O) subunit gamma-5 [K04542]
GNG7 (612139): guanine nucleotide-binding protein G(I)/G(S)/G(O) subunit gamma-7 [K04543]
GNG8 (106559760): guanine nucleotide-binding protein G(I)/G(S)/G(O) subunit gamma-8 [K04544]
GNG10 (100534634): guanine nucleotide-binding protein G(I)/G(S)/G(O) subunit gamma-10 [K04545]
119863873: guanine nucleotide-binding protein G(I)/G(S)/G(O) subunit gamma-10 [K04545]
GNG11 (100855806): guanine nucleotide-binding protein G(I)/G(S)/G(O) subunit gamma-11 [K04546]
GNG14 (611002): putative guanine nucleotide-binding protein G(I)/G(S)/G(O) subunit gamma-14 isoform X1 [K04347]
GNG12 (100686332): guanine nucleotide-binding protein G(I)/G(S)/G(O) subunit gamma-12 [K04347]
GNG13 (611349): guanine nucleotide-binding protein G(I)/G(S)/G(O) subunit gamma-13 isoform X2 [K04547]
GNGT1 (403895): guanine nucleotide-binding protein G(T) subunit gamma-T1 [K04548]
GNGT2 (403617): guanine nucleotide-binding protein G(I)/G(S)/G(O) subunit gamma-T2 [K04549]
PIK3CG (483266): phosphatidylinositol 4,5-bisphosphate 3-kinase catalytic subunit gamma isoform isoform X2 [K00922, K21289; EC 2.7.1.153, 2.7.1.153]
PIK3R5 (612805): phosphoinositide 3-kinase regulatory subunit 5 isoform X1 [K02649, K21290]
PIK3R6 (608225): phosphoinositide 3-kinase regulatory subunit 6 isoform X5 [K21290]
PDPK1 (479875): 3-phosphoinositide-dependent protein kinase 1 isoform X3 [K06276; EC 2.7.11.1]
STK11 (485088): serine/threonine-protein kinase STK11 isoform X1 [K07298; EC 2.7.11.1]
PRKAA1 (479351): 5'-AMP-activated protein kinase catalytic subunit alpha-1 isoform X1 [K07198; EC 2.7.11.31]
PRKAA2 (489571): 5'-AMP-activated protein kinase catalytic subunit alpha-2 isoform X2 [K07198; EC 2.7.11.31]
DDIT4 (489038): DNA damage-inducible transcript 4 protein [K08270]
TSC1 (480688): hamartin isoform X1 [K07206]
TSC2 (479883): tuberin isoform X1 [K07207]
RHEB (475545): GTP-binding protein Rheb isoform X2 [K07208]
MLST8 (610936): target of rapamycin complex subunit LST8 isoform X1 [K08266]
MTOR (478232): serine/threonine-protein kinase mTOR isoform X5 [K07203; EC 2.7.11.1]
RPTOR (608378): regulatory-associated protein of mTOR isoform X2 [K07204]
EIF4EBP1 (475590): eukaryotic translation initiation factor 4E-binding protein 1 [K07205]
EIF4E (487870): eukaryotic translation initiation factor 4E isoform X1 [K03259]
EIF4E2 (610238): eukaryotic translation initiation factor 4E type 2 [K03259]
EIF4E1B (489099): eukaryotic translation initiation factor 4E type 1B isoform X1 [K03259]
611215: LOW QUALITY PROTEIN: eukaryotic translation initiation factor 4E type 2-like [K03259]
100685582: eukaryotic translation initiation factor 4E type 2-like [K03259]
RPS6KB1 (480580): ribosomal protein S6 kinase beta-1 isoform X3 [K04688; EC 2.7.11.1]
RPS6KB2 (610499): ribosomal protein S6 kinase beta-2 isoform X2 [K04688; EC 2.7.11.1]
EIF4B (477600): eukaryotic translation initiation factor 4B isoform X1 [K03258]
RPS6 (474722): 40S ribosomal protein S6 [K02991]
488146: LOW QUALITY PROTEIN: 40S ribosomal protein S6-like [K02991]
100686736: LOW QUALITY PROTEIN: 40S ribosomal protein S6-like [K02991]
106559872: 40S ribosomal protein S6-like [K02991]
608772: LOW QUALITY PROTEIN: 40S ribosomal protein S6-like isoform X4 [K02991]
PRKCA (490904): protein kinase C alpha type isoform X1 [K02677; EC 2.7.11.13]
PKN1 (100856398): serine/threonine-protein kinase N1 isoform X3 [K06071; EC 2.7.11.13]
PKN2 (490174): serine/threonine-protein kinase N2 isoform X1 [K06071, K23691; EC 2.7.11.13, 2.7.11.13]
PKN3 (491313): serine/threonine-protein kinase N3 isoform X1 [K06071, K23692; EC 2.7.11.13, 2.7.11.13]
SGK1 (403647): serine/threonine-protein kinase Sgk1 isoform X1 [K13302; EC 2.7.11.1]
SGK2 (610835): serine/threonine-protein kinase Sgk2 isoform X12 [K13303; EC 2.7.11.1]
SGK3 (486981): serine/threonine-protein kinase Sgk3 [K13304; EC 2.7.11.1]
AKT3 (442964): RAC-gamma serine/threonine-protein kinase isoform X8 [K04456; EC 2.7.11.1]
AKT2 (449021): RAC-beta serine/threonine-protein kinase [K04456; EC 2.7.11.1]
AKT1 (490878): RAC-alpha serine/threonine-protein kinase [K04456; EC 2.7.11.1]
MAGI1 (476565): membrane-associated guanylate kinase, WW and PDZ domain-containing protein 1 isoform X1 [K05631]
MAGI2 (475904): membrane-associated guanylate kinase, WW and PDZ domain-containing protein 2 isoform X12 [K05629]
PTEN (403832): phosphatidylinositol 3,4,5-trisphosphate 3-phosphatase and dual-specificity protein phosphatase PTEN [K01110; EC 3.1.3.16, 3.1.3.48, 3.1.3.67]
THEM4 (609163): acyl-coenzyme A thioesterase THEM4 isoform X7 [K16339; EC 3.1.2.2]
PPP2CA (403608): serine/threonine-protein phosphatase 2A catalytic subunit alpha isoform [K04382; EC 3.1.3.16]
PPP2CB (482873): serine/threonine-protein phosphatase 2A catalytic subunit beta isoform [K04382; EC 3.1.3.16]
PPP2R1A (484335): serine/threonine-protein phosphatase 2A 65 kDa regulatory subunit A alpha isoform isoform X1 [K03456]
PPP2R1B (479444): serine/threonine-protein phosphatase 2A 65 kDa regulatory subunit A beta isoform isoform X1 [K03456]
PPP2R2A (477374): serine/threonine-protein phosphatase 2A 55 kDa regulatory subunit B alpha isoform isoform X6 [K04354]
PPP2R2C (610262): protein phosphatase 2, regulatory subunit B, gamma isoform X2 [K04354]
PPP2R2D (491587): serine/threonine-protein phosphatase 2A 55 kDa regulatory subunit B delta isoform isoform X2 [K04354]
PPP2R2B (478053): serine/threonine-protein phosphatase 2A 55 kDa regulatory subunit B beta isoform isoform X2 [K04354]
PPP2R3C (480289): serine/threonine-protein phosphatase 2A regulatory subunit B'' subunit gamma isoform X2 [K11583]
PPP2R3A (485672): serine/threonine-protein phosphatase 2A regulatory subunit B'' subunit alpha isoform X1 [K11583]
PPP2R3B (100855509): LOW QUALITY PROTEIN: serine/threonine-protein phosphatase 2A regulatory subunit B'' subunit beta isoform X1 [K11583]
PPP2R5B (483755): serine/threonine-protein phosphatase 2A 56 kDa regulatory subunit beta isoform isoform X2 [K11584]
PPP2R5C (480436): serine/threonine-protein phosphatase 2A 56 kDa regulatory subunit gamma isoform isoform X2 [K11584]
PPP2R5D (481806): serine/threonine-protein phosphatase 2A 56 kDa regulatory subunit delta isoform [K11584]
PPP2R5E (480349): serine/threonine-protein phosphatase 2A 56 kDa regulatory subunit epsilon isoform isoform X3 [K11584]
PPP2R5A (490280): serine/threonine-protein phosphatase 2A 56 kDa regulatory subunit alpha isoform [K11584]
HSP90AA1 (480438): heat shock protein HSP 90-alpha [K04079]
HSP90AB1 (474919): heat shock protein HSP 90-beta [K04079]
100687242: LOW QUALITY PROTEIN: heat shock protein HSP 90-beta-like [K04079]
HSP90B1 (404019): endoplasmin precursor [K09487]
CDC37 (484955): hsp90 co-chaperone Cdc37 [K09554]
CRTC2 (612305): CREB-regulated transcription coactivator 2 isoform X1 [K16333]
PHLPP1 (476179): PH domain leucine-rich repeat-containing protein phosphatase 1 [K16340; EC 3.1.3.16]
PHLPP2 (489724): PH domain leucine-rich repeat-containing protein phosphatase 2 [K16340; EC 3.1.3.16]
TCL1A (119872954): T-cell leukemia/lymphoma protein 1A [K10167]
TCL1B (612418): T-cell leukemia/lymphoma protein 1B [K16836]
MTCP1 (492265): protein p13 MTCP-1 [K16837]
NOS3 (403784): nitric oxide synthase, endothelial [K13242; EC 1.14.13.39]
BRCA1 (403437): breast cancer type 1 susceptibility protein homolog [K10605; EC 2.3.2.27]
GSK3B (478575): glycogen synthase kinase-3 beta isoform X13 [K03083; EC 2.7.11.26]
GYS2 (403737): glycogen [starch] synthase, liver [K00693; EC 2.4.1.11]
GYS1 (611993): glycogen [starch] synthase, muscle [K00693; EC 2.4.1.11]
PCK1 (403560): phosphoenolpyruvate carboxykinase, cytosolic [GTP] [K01596; EC 4.1.1.32]
PCK2 (480255): phosphoenolpyruvate carboxykinase [GTP], mitochondrial [K01596; EC 4.1.1.32]
G6PC1 (403492): glucose-6-phosphatase [K01084; EC 3.1.3.9]
G6PC2 (488389): glucose-6-phosphatase 2 [K01084; EC 3.1.3.9]
G6PC3 (490942): glucose-6-phosphatase 3 isoform X1 [K01084; EC 3.1.3.9]
MYC (403924): myc proto-oncogene protein [K04377]
CCND1 (449028): G1/S-specific cyclin-D1 [K04503]
CDKN1A (474890): cyclin-dependent kinase inhibitor 1 [K06625]
CDKN1B (403429): cyclin-dependent kinase inhibitor 1B [K06624]
CDK2 (100855704): cyclin-dependent kinase 2 isoform X3 [K02206; EC 2.7.11.22]
CDK4 (481131): cyclin-dependent kinase 4 [K02089; EC 2.7.11.22]
612475: LOW QUALITY PROTEIN: cyclin-dependent kinase 4-like [K02089; EC 2.7.11.22]
CDK6 (609920): cyclin-dependent kinase 6 isoform X1 [K02091; EC 2.7.11.22]
CCND2 (611782): G1/S-specific cyclin-D2 [K10151]
CCND3 (608847): G1/S-specific cyclin-D3 isoform X3 [K10152]
CCNE1 (484610): G1/S-specific cyclin-E1 [K06626]
CCNE2 (487057): G1/S-specific cyclin-E2 isoform X1 [K06626]
FOXO3 (481954): forkhead box protein O3 [K09408]
RBL2 (478127): retinoblastoma-like protein 2 isoform X2 [K16332]
FASLG (442968): tumor necrosis factor ligand superfamily member 6 [K04389]
BCL2L11 (612867): bcl-2-like protein 11 isoform X4 [K16341]
YWHAZ (475864): 14-3-3 protein zeta/delta [K16197]
YWHAB (477237): 14-3-3 protein beta/alpha [K16197]
YWHAQ (607060): 14-3-3 protein theta [K16197]
479459: LOW QUALITY PROTEIN: 14-3-3 protein theta-like [K16197]
100855903: 14-3-3 protein zeta/delta-like isoform X3 [K16197]
609669: LOW QUALITY PROTEIN: 14-3-3 protein zeta/delta-like [K16197]
YWHAE (480645): 14-3-3 protein epsilon isoform X2 [K06630]
608573: LOW QUALITY PROTEIN: 14-3-3 protein epsilon-like [K06630]
YWHAH (100687866): 14-3-3 protein eta [K16198]
YWHAG (489818): 14-3-3 protein gamma [K16198]
BAD (483763): bcl2-associated agonist of cell death [K02158]
BCL2L1 (403618): bcl-2-like protein 1 [K04570]
BCL2 (403416): apoptosis regulator Bcl-2 [K02161]
CASP9 (487432): caspase-9 [K04399; EC 3.4.22.62]
CREB1 (607922): cyclic AMP-responsive element-binding protein 1 isoform X1 [K05870]
ATF2 (478806): cyclic AMP-dependent transcription factor ATF-2 isoform X1 [K04450]
ATF4 (474503): cyclic AMP-dependent transcription factor ATF-4 [K04374]
CREB3 (611934): cyclic AMP-responsive element-binding protein 3 isoform X2 [K09048]
CREB3L1 (483636): cyclic AMP-responsive element-binding protein 3-like protein 1 [K09048]
CREB3L2 (491369): cyclic AMP-responsive element-binding protein 3-like protein 2 [K09048]
CREB3L3 (485046): cyclic AMP-responsive element-binding protein 3-like protein 3 isoform X1 [K09048]
CREB3L4 (612303): cyclic AMP-responsive element-binding protein 3-like protein 4 [K09048]
CREB5 (475266): cyclic AMP-responsive element-binding protein 5 isoform X5 [K09047]
ATF6B (474855): cyclic AMP-dependent transcription factor ATF-6 beta isoform X1 [K09049]
MCL1 (403537): induced myeloid leukemia cell differentiation protein Mcl-1 homolog [K02539]
RXRA (491278): retinoic acid receptor RXR-alpha isoform X1 [K08524]
NR4A1 (403897): nuclear receptor subfamily 4 group A member 1 [K04465]
CHUK (477796): inhibitor of nuclear factor kappa-B kinase subunit alpha isoform X3 [K04467; EC 2.7.11.10]
IKBKB (482839): inhibitor of nuclear factor kappa-B kinase subunit beta isoform X1 [K07209; EC 2.7.11.10]
RELA (483729): transcription factor p65 isoform X2 [K04735]
NFKB1 (442859): nuclear factor NF-kappa-B p105 subunit [K02580]
MYB (483995): transcriptional activator Myb isoform X2 [K09420]
MDM2 (403693): E3 ubiquitin-protein ligase Mdm2 [K06643; EC 2.3.2.27]
TP53 (403869): cellular tumor antigen p53 [K04451]

Compounds on the reference map, across all species
AMP; Nitric oxide; 1-Phosphatidyl-D-myo-inositol 4,5-bisphosphate; Phosphatidylinositol-3,4,5-trisphosphate

Related pathways
Glycolysis / Gluconeogenesis; MAPK signaling pathway; ErbB signaling pathway; Chemokine signaling pathway; NF-kappa B signaling pathway; FoxO signaling pathway; Cell cycle; p53 signaling pathway; mTOR signaling pathway; Apoptosis; VEGF signaling pathway; Focal adhesion; Toll-like receptor signaling pathway; JAK-STAT signaling pathway; B cell receptor signaling pathway; Insulin signaling pathway

References
Engelman JA et al. The evolution of phosphatidylinositol 3-kinases as regulators of growth and metabolism. Nat Rev Genet 7:606-19 (2006) doi:10.1038/nrg1879
Song G et al. The activation of Akt/PKB signaling pathway and cell survival. J Cell Mol Med 9:59-71 (2005) doi:10.1111/j.1582-4934.2005.tb00337.x
Hers I et al. Akt signalling in health and disease. Cell Signal 23:1515-27 (2011) doi:10.1016/j.cellsig.2011.05.004
Duronio V. The life of a cell: apoptosis regulation by the PI3K/PKB pathway. Biochem J 415:333-44 (2008) doi:10.1042/BJ20081056
Kim D and Chung J. Akt: versatile mediator of cell survival and beyond. J Biochem Mol Biol 35:106-15 (2002) doi:10.5483/bmbrep.2002.35.1.106
Koyasu S. The role of PI3K in immune cells. Nat Immunol 4:313-9 (2003) doi:10.1038/ni0403-313
Okkenhaug K and Vanhaesebroeck B. PI3K in lymphocyte development, differentiation and activation. Nat Rev Immunol 3:317-30 (2003) doi:10.1038/nri1056
Richardson CJ et al. PI3-kinase and TOR: PIKTORing cell growth. Semin Cell Dev Biol 15:147-59 (2004) doi:10.1016/j.semcdb.2003.12.023
Zhang X et al. Akt, FoxO and regulation of apoptosis. Biochim Biophys Acta 1813:1978-86 (2011) doi:10.1016/j.bbamcr.2011.03.010
Georgescu MM. PTEN Tumor Suppressor Network in PI3K-Akt Pathway Control. Genes Cancer 1:1170-7 (2010) doi:10.1177/1947601911407325
West KA et al. Activation of the PI3K/Akt pathway and chemotherapeutic resistance. Drug Resist Updat 5:234-48 (2002) doi:10.1016/S1368-7646(02)00120-6
Wymann MP and Pirola L. Structure and function of phosphoinositide 3-kinases. Biochim Biophys Acta 1436:127-50 (1998) PMID:9838078
Moelling K et al. Regulation of Raf-Akt Cross-talk. J Biol Chem 277:31099-106 (2002) doi:10.1074/jbc.M111974200
Kikani CK et al. "New"-clear functions of PDK1: beyond a master kinase in the cytosol? J Cell Biochem 96:1157-62 (2005) doi:10.1002/jcb.20651
Blume-Jensen P and Hunter T. Oncogenic kinase signalling. Nature 411:355-65 (2001) doi:10.1038/35077225
Osaki M et al. PI3K-Akt pathway: its functions and alterations in human cancer. Apoptosis 9:667-76 (2004) doi:10.1023/B:APPT.0000045801.15585.dd
Noguchi M et al. Proto-oncogene TCL1: more than just a coactivator for Akt. FASEB J 21:2273-84 (2007) doi:10.1096/fj.06-7684com
Lemmon MA and Schlessinger J. Cell signaling by receptor tyrosine kinases. Cell 141:1117-34 (2010) doi:10.1016/j.cell.2010.06.011
Skaper SD. The neurotrophin family of neurotrophic factors: an overview. Methods Mol Biol 846:1-12 (2012) doi:10.1007/978-1-61779-536-7_1
